A KEGG organism pathway
Organism: Streptomyces viridosporus (Prokaryotes > Bacteria > Actinomycetota > Streptomyces)
Genes are placed on KEGG's reference pathway by orthology. The organism may not use every step.

Reactions
L-Tryptophan => L-Formylkynurenine. L-Tryptophan + Oxygen <=> L-Formylkynurenine (R00678, EC 1.13.11.11). Catalysed by tryptophan 2,3-dioxygenase: CP969_20990.
3-Hydroxy-L-kynurenine => 3-Hydroxyanthranilate. 3-Hydroxy-L-kynurenine + H2O <=> 3-Hydroxyanthranilate + L-Alanine (R02668, EC 3.7.1.3). Catalysed by kynureninase: kynU (CP969_20995).
5-Hydroxy-L-tryptophan => Serotonin. 5-Hydroxy-L-tryptophan <=> Serotonin + CO2 (R02701, EC 4.1.1.28). Catalysed by aromatic-L-amino-acid/L-tryptophan decarboxylase: CP969_01550.
L-Tryptophan => Tryptamine. L-Tryptophan <=> Tryptamine + CO2 (R00685, EC 4.1.1.105, 4.1.1.28). Catalysed by aromatic-L-amino-acid/L-tryptophan decarboxylase: CP969_01550.
Anthranilate => 3-Hydroxyanthranilate. Anthranilate + FADH2 + Oxygen <=> 3-Hydroxyanthranilate + FAD + H2O (R09517, EC 1.14.14.8). Catalysed by anthranilate 3-monooxygenase (FAD) / 4-hydroxyphenylacetate 3-monooxygenase: CP969_28360.
3-Hydroxyanthranilate => Cinnavalininate. 2 3-Hydroxyanthranilate + 4 Oxygen <=> Cinnavalininate + 2 Superoxide + 2 Hydrogen peroxide + 2 H+ (R02670, EC 1.11.1.21, 1.11.1.6). Catalysed by catalase: CP969_05290, CP969_18705; catalase-peroxidase: katG (CP969_04865).
Indole-3-acetaldehyde => Indole-3-acetate. Indole-3-acetaldehyde + NAD+ + H2O <=> Indole-3-acetate + NADH + H+ (R02678, EC 1.2.1.3). Catalysed by aldehyde dehydrogenase (NAD+): CP969_24200, CP969_01290, CP969_09510, CP969_21700.
(Indol-3-yl)acetamide => Indole-3-acetate. (Indol-3-yl)acetamide + H2O <=> Indole-3-acetate + Ammonia (R03096, EC 3.5.1.4). Catalysed by amidase: CP969_06275, CP969_22725.
L-Formylkynurenine => Formylanthranilate. L-Formylkynurenine + H2O <=> Formylanthranilate + L-Alanine (R03936, EC 3.7.1.3). Catalysed by kynureninase: kynU.
L-Kynurenine => Anthranilate. L-Kynurenine + H2O <=> Anthranilate + L-Alanine (R00987, EC 3.7.1.3). Catalysed by kynureninase: kynU.
3-Hydroxykynurenamine => 4,8-Dihydroxyquinoline. 3-Hydroxykynurenamine + Oxygen <=> 4,8-Dihydroxyquinoline + Ammonia + Hydrogen peroxide (R04907, EC 1.4.3.4). Catalysed by monoamine oxidase: CP969_03170.
2-Oxoadipate => Glutaryl-CoA. 2-Oxoadipate + CoA + NAD+ <=> Glutaryl-CoA + CO2 + NADH + H+ (R01933, EC 1.2.1.-). Catalysed by dihydrolipoyl dehydrogenase: lpdA (CP969_11995).
Glutaryl-CoA => Crotonoyl-CoA. Glutaryl-CoA + Electron-transferring flavoprotein <=> Crotonoyl-CoA + Reduced electron-transferring flavoprotein + CO2 (R02488, EC 1.3.8.6). Catalysed by glutaryl-CoA dehydrogenase: CP969_09670, CP969_21175.
Crotonoyl-CoA => (S)-3-Hydroxybutanoyl-CoA. (S)-3-Hydroxybutanoyl-CoA <=> Crotonoyl-CoA + H2O (R03026, EC 4.2.1.17). Catalysed by enoyl-CoA hydratase: CP969_26400; 3-hydroxyacyl-CoA dehydrogenase / enoyl-CoA hydratase / 3-hydroxybutyryl-CoA epimerase: CP969_32175.
(S)-3-Hydroxybutanoyl-CoA => Acetoacetyl-CoA. (S)-3-Hydroxybutanoyl-CoA + NAD+ <=> Acetoacetyl-CoA + NADH + H+ (R01975, EC 1.1.1.35). Catalysed by 3-hydroxyacyl-CoA dehydrogenase / enoyl-CoA hydratase / 3-hydroxybutyryl-CoA epimerase: CP969_32175.
Acetoacetyl-CoA => Acetyl-CoA. 2 Acetyl-CoA <=> CoA + Acetoacetyl-CoA (R00238, EC 2.3.1.9). Catalysed by acetyl-CoA C-acetyltransferase: CP969_26150, CP969_32170, CP969_01255, CP969_03965, CP969_04220, CP969_16550, CP969_22495.
5-Hydroxykynurenine => 5-Hydroxykynurenamine. 5-Hydroxykynurenamine + CO2 <=> 5-Hydroxykynurenine (R04909, EC 4.1.1.28). Catalysed by aromatic-L-amino-acid/L-tryptophan decarboxylase: CP969_01550.
5-Hydroxykynurenamine => 4,6-Dihydroxyquinoline. 5-Hydroxykynurenamine + H2O + Oxygen <=> 4,6-Dihydroxyquinoline + Ammonia + Hydrogen peroxide + H2O (R04908, EC 1.4.3.4). Catalysed by monoamine oxidase: CP969_03170.
Serotonin => 5-Hydroxyindoleacetaldehyde. Serotonin + H2O + Oxygen <=> 5-Hydroxyindoleacetaldehyde + Ammonia + Hydrogen peroxide (R02908, EC 1.4.3.4). Catalysed by monoamine oxidase: CP969_03170.
5-Hydroxyindoleacetaldehyde => 5-Hydroxyindoleacetate. 5-Hydroxyindoleacetaldehyde + NAD+ + H2O <=> 5-Hydroxyindoleacetate + H+ + NADH (R04903, EC 1.2.1.3). Catalysed by aldehyde dehydrogenase (NAD+): CP969_24200, CP969_01290, CP969_09510, CP969_21700.
Tryptamine => Indole-3-acetaldehyde. Tryptamine + H2O + Oxygen <=> Indole-3-acetaldehyde + Ammonia + Hydrogen peroxide (R02173, EC 1.4.3.4). Catalysed by monoamine oxidase: CP969_03170.

This pathway is Tryptophan metabolism - Streptomyces viridosporus.
KEGG pathway svd00380
Class: Metabolism > Amino acid metabolism
